Exchange and demand reactions in Arcobacter thermotolerans D2610
Subsystem of 1032071.3 (emmamglass/PATHGENN), a genome-scale metabolic model of Arcobacter thermotolerans D2610. It holds 39 reactions.

Boundary reactions, cytosol, leaves the system: Biomass.
Boundary reactions, extracellular, both ways: Nitrite; Glycerophosphoglycerol; K+; Na+; TPP; Mg; Dethiobiotin; Mn2+; L-Histidine; Co3+; Ca2+; H+; mql7; Phosphate; H2O; L-Alanine; L-Arginine; L-Asparagine; L-Aspartate; L-Cysteine; L-Glutamine; L-Glutamate; Glycine; L-Isoleucine; L-Leucine; L-Lysine; L-Methionine; L-Phenylalanine; L-Proline; L-Serine; L-Threonine; L-Tryptophan; L-Tyrosine; L-Valine; D-Glucose; Co2+; Fe2+; Cl-.